Aromatic Compounds Degradation, B Ketoadipate pathway in Sulfuritalea hydrogenivorans sk43H DSM 22779
Subsystem of EMBL GEMs Sulfuritalea hydrogenivorans sk43H DSM 22779, a genome-scale metabolic model of Sulfuritalea hydrogenivorans sk43H DSM 22779. It holds 9 reactions and 4 genes.
The model file names no subsystems; reactions are grouped by the subsystem or pathway that their identifiers have in BiGG, VMH, KEGG or MetaCyc, so a group may be only a fragment of its pathway.

reaction | equation | compartment | EC | gene rule | PMID
4 hydroxybenzoate NADPHoxygen oxidoreductase  3 hydroxylating | 4-Hydroxybenzoate + H+ + NADPH + O2 → H2O + NADP+ + 3,4-Dihydroxybenzoate | cytosol | 1.14.13.33 | WP_041097932.1 | -
Protocatechuate 3 4 dioxygenase | O2 + 3,4-Dihydroxybenzoate → 2 H+ + Cis,cis-Butadiene-1,2,4-tricarboxylate | cytosol | 1.13.11.3 | - | -
MUCCY kt | H+ + Cis,cis-Butadiene-1,2,4-tricarboxylate → 4-Carboxymuconolactone | cytosol | 5.5.1.2 | - | -
Coniferyl alcohol dehydrogenase | NAD+ + Coniferol → H+ + NADH + Coniferyl aldehyde | cytosol | - | - | -
Coniferyl aldehyde dehydrogenase | H2O + NAD+ + Coniferyl aldehyde → 2 H+ + NADH + Ferulate | cytosol | 1.2.1.68 | WP_041099790.1 | -
Feruloyl coenzyme A synthetase  AMP forming | ATP + CoA + Ferulate → AMP + Diphosphate + Feruloyl-CoA | cytosol | 6.2.1.34 | WP_041097912.1 | -
Enoyl coa hydratasealdolase | H2O + Feruloyl-CoA → Acetyl-CoA + Vanillin | cytosol | 4.1.2.41 | - | -
3-oxoadipate enol-lactone hydrolase | H2O + 5-Oxo-4,5-dihydrofuran-2-acetate → H+ + 3-Oxoadipate | cytosol | 3.1.1.24 | WP_041100670.1 | -
3-oxoadipate CoA-transferase | Succinyl-CoA + 3-Oxoadipate → 3-Oxoadipyl-CoA + Succinate | cytosol | 2.8.3.6 | - | -

Genes: WP_041097932.1, WP_041099790.1, WP_041097912.1, WP_041100670.1